augustus_masked-scaffold11815-abinit-gene-0.0 targets (part 1 of 3)
Castanea mollissima, PlantRegMap

Genes with the motif in their promoter (3696):
g6412, g31375, g66824, g66488, g55739, g37404, g60285, g21243, g64670, g29222, augustus_masked-scaffold00099-abinit-gene-1.0, g59448, g644, g22637, g47228, g40971, g25111, g67702, augustus_masked-scaffold03744-abinit-gene-0.2, g401, maker-scaffold03453-snap-gene-0.15, maker-scaffold13540-augustus-gene-0.6, snap_masked-scaffold19983-abinit-gene-0.1, g54859, g69502,
g74793, g59082, g3251, maker-scaffold09667-augustus-gene-0.8, maker-scaffold13494-augustus-gene-0.5, maker-scaffold07596-augustus-gene-0.8, g14462, augustus_masked-scaffold13566-abinit-gene-0.2, g79355, g51446, snap_masked-scaffold12763-abinit-gene-0.2, maker-scaffold08388-snap-gene-0.13, g65645, g43471, g18268, g43649, g4054, g61444, g60658, maker-scaffold02676-augustus-gene-0.33, maker-scaffold00939-snap-gene-0.48, maker-scaffold00005-snap-gene-2.51, augustus_masked-scaffold04081-abinit-gene-0.1, maker-scaffold06585-augustus-gene-0.9, g6843,
g65429, g47166, g73486, g56928, augustus_masked-scaffold00613-abinit-gene-0.2, snap_masked-scaffold01735-abinit-gene-0.23, augustus_masked-scaffold02891-abinit-gene-0.8, augustus_masked-scaffold00245-abinit-gene-0.0, g49312, augustus_masked-scaffold00162-abinit-gene-0.4, maker-scaffold03211-augustus-gene-0.26, g13051, g51755, g24440, g66509, g8671, augustus_masked-scaffold06831-abinit-gene-0.6, maker-scaffold06177-snap-gene-0.11, g44527, g29030, maker-scaffold01244-augustus-gene-0.42, maker-scaffold01690-augustus-gene-0.16, augustus_masked-scaffold00111-abinit-gene-1.9, maker-scaffold16766-augustus-gene-0.0, g55997,
maker-scaffold06001-augustus-gene-0.9, g47586, augustus_masked-scaffold01462-abinit-gene-0.6, snap_masked-scaffold07556-abinit-gene-0.1, g33280, g32230, g29705, g47789, g41911, g39223, maker-scaffold13030-snap-gene-0.3, g27786, g17347, augustus_masked-scaffold03035-abinit-gene-0.7, g13888, augustus_masked-scaffold00195-abinit-gene-1.10, g77455, maker-scaffold02205-augustus-gene-0.35, g13563, maker-scaffold09831-snap-gene-0.9, g12959, g14099, g8895, maker-scaffold11434-augustus-gene-0.4, g6084,
augustus_masked-scaffold07939-abinit-gene-0.1, g50717, maker-scaffold11022-snap-gene-0.11, maker-scaffold18811-snap-gene-0.6, maker-scaffold05491-snap-gene-0.18, augustus_masked-scaffold07082-abinit-gene-0.0, g69791, g49771, g10219, g17842, g59930, g24835, g51552, g42731, maker-scaffold00250-snap-gene-0.36, g3131, maker-scaffold07410-snap-gene-0.6, g29988, g72597, g16906, g9275, g16646, g4216, augustus_masked-scaffold01572-abinit-gene-0.0, g31795,
g50886, snap_masked-scaffold03562-abinit-gene-0.5, g49615, g42443, g17426, maker-scaffold01157-augustus-gene-0.35, g43807, g73262, augustus_masked-scaffold19573-abinit-gene-0.0, maker-scaffold04232-snap-gene-0.22, g50674, maker-scaffold05355-augustus-gene-0.14, g26085, g3967, maker-scaffold05863-snap-gene-0.18, maker-scaffold04286-augustus-gene-0.18, g55789, g15506, maker-scaffold05746-augustus-gene-0.11, g12504, g27165, g8064, maker-scaffold08811-augustus-gene-0.6, g63354, g57880,
g32855, g40951, augustus_masked-scaffold05213-abinit-gene-0.6, g2364, augustus_masked-scaffold08384-abinit-gene-0.1, augustus_masked-scaffold01899-abinit-gene-0.2, augustus_masked-scaffold02729-abinit-gene-0.4, g28463, g15412, maker-scaffold11336-augustus-gene-0.6, g6798, g29245, g46599, g7452, g36737, maker-scaffold11079-snap-gene-0.8, g36731, g50575, g60072, augustus_masked-scaffold11877-abinit-gene-0.1, g75784, maker-scaffold00300-snap-gene-1.26, maker-scaffold01469-augustus-gene-0.29, g73947, g52737,
g19043, augustus_masked-scaffold02853-abinit-gene-0.0, g10482, g12673, g47039, augustus_masked-scaffold03078-abinit-gene-0.0, g70916, g38133, g17338, g68106, g6406, g33238, g30020, g15496, g12019, maker-scaffold20060-augustus-gene-0.7, maker-scaffold04313-snap-gene-0.25, g78670, maker-scaffold03160-augustus-gene-0.23, g69094, maker-scaffold04488-snap-gene-0.27, g22326, g42642, g50653, maker-scaffold16754-augustus-gene-0.6,
g7319, g67, g24030, maker-scaffold02189-augustus-gene-0.30, g21683, maker-scaffold05176-augustus-gene-0.6, g19501, maker-scaffold03238-augustus-gene-0.10, g9566, snap_masked-scaffold01316-abinit-gene-0.28, maker-scaffold01622-augustus-gene-0.28, maker-scaffold02062-augustus-gene-0.31, g13852, g12963, g2543, g45563, g31935, maker-scaffold01489-snap-gene-0.29, g409, g7139, g47066, g26785, g24444, g23305, g21175,
maker-scaffold05071-augustus-gene-0.17, g59888, g64774, g1234, g16, g22037, maker-scaffold10929-augustus-gene-0.9, maker-scaffold00506-augustus-gene-0.25, g59319, g36867, maker-scaffold06867-augustus-gene-0.3, g16970, g32209, augustus_masked-scaffold13639-abinit-gene-0.1, g18693, g31746, g494, g47388, g39134, g54678, g3978, g39997, augustus_masked-scaffold19969-abinit-gene-0.0, g71284, g618,
g46386, maker-scaffold03938-augustus-gene-0.14, g5528, g15762, maker-scaffold02360-augustus-gene-0.36, maker-scaffold22497-augustus-gene-0.3, g50279, g25861, g13968, snap_masked-scaffold26478-abinit-gene-0.3, g38324, g40868, maker-scaffold06159-augustus-gene-0.7, g75476, maker-scaffold07297-augustus-gene-0.13, g53752, snap_masked-scaffold07525-abinit-gene-0.7, g11281, g41933, g18118, maker-scaffold00262-snap-gene-1.20, g16519, g25968, g71222, g48373,
augustus_masked-scaffold07954-abinit-gene-0.4, maker-scaffold03466-augustus-gene-0.15, g2988, augustus_masked-scaffold07837-abinit-gene-0.5, snap_masked-scaffold01187-abinit-gene-0.13, augustus_masked-scaffold04783-abinit-gene-0.0, augustus_masked-scaffold03797-abinit-gene-0.3, maker-scaffold12336-augustus-gene-0.8, g28247, g49824, g28525, g27507, augustus_masked-scaffold06696-abinit-gene-0.3, g44572, g30801, g47603, g52375, maker-scaffold12796-snap-gene-0.5, g605, g45981, g2407, maker-scaffold00293-augustus-gene-0.36, g60152, maker-scaffold03279-augustus-gene-0.20, augustus_masked-scaffold00202-abinit-gene-0.1,
g36324, g49373, g63286, g24909, g3911, augustus_masked-scaffold04347-abinit-gene-0.3, g54007, g37054, augustus_masked-scaffold07365-abinit-gene-0.0, g37234, g32897, maker-scaffold01750-augustus-gene-0.33, augustus_masked-scaffold03139-abinit-gene-0.0, g59352, g2236, g70590, g62385, g33793, maker-scaffold00330-snap-gene-0.46, g8284, g24838, maker-scaffold07443-snap-gene-0.9, g36523, g10819, g2032,
g24140, maker-scaffold00851-augustus-gene-0.48, g16641, g59460, g15008, maker-scaffold10224-augustus-gene-0.8, g66607, g37147, g7283, augustus_masked-scaffold03258-abinit-gene-0.4, augustus_masked-scaffold00794-abinit-gene-0.16, g56536, maker-scaffold04472-augustus-gene-0.14, g6968, maker-scaffold03906-snap-gene-0.17, g75184, g55874, g53602, g5719, g48839, augustus_masked-scaffold07800-abinit-gene-0.4, g21297, g42801, g40656, g39185,
g79800, g7345, g25579, g52505, maker-scaffold22420-augustus-gene-0.2, g22661, maker-scaffold03870-augustus-gene-0.23, g59163, g51366, g15863, g49133, maker-scaffold26179-augustus-gene-0.0, g72241, augustus_masked-scaffold00083-abinit-gene-1.2, g25610, maker-scaffold00961-augustus-gene-0.22, snap_masked-scaffold13470-abinit-gene-0.8, maker-scaffold15568-augustus-gene-0.6, g31150, g29531, g68047, g4914, g23334, g27703, g6186,
g23611, g22118, snap_masked-scaffold11610-abinit-gene-0.3, g13788, g20611, snap_masked-scaffold02531-abinit-gene-0.8, g62345, maker-scaffold00192-augustus-gene-0.24, g47646, g29732, maker-scaffold00245-snap-gene-0.29, maker-scaffold00776-augustus-gene-0.35, g25259, g61612, g37604, augustus_masked-scaffold03933-abinit-gene-0.5, maker-scaffold01008-augustus-gene-0.41, g46483, g61989, augustus_masked-scaffold07604-abinit-gene-0.0, g12431, g57269, g32166, g23508, g35426,
augustus_masked-scaffold00103-abinit-gene-0.1, g32321, g30668, maker-scaffold04480-snap-gene-0.14, g28898, g29793, g51240, maker-scaffold00307-snap-gene-1.22, g22042, g51486, maker-scaffold19998-augustus-gene-0.3, g4099, g32267, g57685, snap_masked-scaffold35232-abinit-gene-0.5, g6004, g22505, g61117, g28135, snap_masked-scaffold13943-abinit-gene-0.2, g27453, g21038, g4090, maker-scaffold04829-snap-gene-0.16, maker-scaffold07872-snap-gene-0.18,
g2675, g39201, g67891, g25392, g45397, g60378, g10149, g44450, g13118, snap_masked-scaffold06739-abinit-gene-0.4, g38118, g66963, g12957, g5447, g29477, maker-scaffold01252-augustus-gene-0.35, g45795, maker-scaffold01660-augustus-gene-0.27, g54287, g62911, g55818, augustus_masked-scaffold05968-abinit-gene-0.5, maker-scaffold00102-snap-gene-0.16, g61545, g45844,
maker-scaffold01425-augustus-gene-0.43, g28981, snap_masked-scaffold01255-abinit-gene-0.16, augustus_masked-scaffold09208-abinit-gene-0.5, maker-scaffold03767-snap-gene-0.12, maker-scaffold01469-augustus-gene-0.27, g7547, augustus_masked-scaffold32554-abinit-gene-0.0, maker-scaffold03237-augustus-gene-0.9, g63477, augustus_masked-scaffold05202-abinit-gene-0.2, maker-scaffold08320-augustus-gene-0.13, g63736, g55921, g71621, g43724, augustus_masked-scaffold00549-abinit-gene-0.2, maker-scaffold16498-augustus-gene-0.2, g11572, augustus_masked-scaffold02712-abinit-gene-0.5, augustus_masked-scaffold01260-abinit-gene-0.8, g30047, g46282, g59171, augustus_masked-scaffold01904-abinit-gene-0.0,
snap_masked-scaffold11712-abinit-gene-0.4, g79354, maker-scaffold13222-snap-gene-0.5, maker-scaffold16869-snap-gene-0.7, g35660, maker-scaffold03176-augustus-gene-0.12, snap_masked-scaffold00622-abinit-gene-0.32, g14295, maker-scaffold14464-snap-gene-0.6, g66680, augustus_masked-scaffold03067-abinit-gene-0.11, g70432, g36889, maker-scaffold09142-snap-gene-0.8, snap_masked-scaffold03804-abinit-gene-0.10, g59311, maker-scaffold21473-snap-gene-0.4, g58289, g33672, maker-scaffold17901-snap-gene-0.4, g49888, g36061, g34030, maker-scaffold18874-snap-gene-0.3, g77977,
g23443, g11749, maker-scaffold06331-augustus-gene-0.17, maker-scaffold13633-augustus-gene-0.2, snap_masked-scaffold11843-abinit-gene-0.7, maker-scaffold00013-augustus-gene-1.49, g14016, maker-scaffold09055-augustus-gene-0.13, augustus_masked-scaffold00665-abinit-gene-0.1, maker-scaffold04276-snap-gene-0.25, maker-scaffold02054-augustus-gene-0.26, g11682, g16379, maker-scaffold00049-augustus-gene-1.45, maker-scaffold08422-augustus-gene-0.10, g34898, g43379, g51685, g16937, maker-scaffold02519-augustus-gene-0.28, g13514, augustus_masked-scaffold11989-abinit-gene-0.2, g69278, g73049, g52000,
augustus_masked-scaffold07462-abinit-gene-0.3, maker-scaffold19099-augustus-gene-0.2, g29552, maker-scaffold00238-snap-gene-0.37, augustus_masked-scaffold04905-abinit-gene-0.3, g66869, g46051, g31085, g50878, g13305, g9125, g18462, maker-scaffold16405-snap-gene-0.9, g28036, g68068, augustus_masked-scaffold14910-abinit-gene-0.1, maker-scaffold02784-augustus-gene-0.29, g2270, maker-scaffold04803-snap-gene-0.15, maker-scaffold01496-augustus-gene-0.29, maker-scaffold28441-snap-gene-0.4, g47622, augustus_masked-scaffold01288-abinit-gene-0.2, g12994, g74924,
maker-scaffold00002-augustus-gene-1.34, maker-scaffold00882-augustus-gene-0.37, g5809, g39989, g16293, maker-scaffold16429-snap-gene-0.6, snap_masked-scaffold05377-abinit-gene-0.9, g31026, g6002, g18892, maker-scaffold06856-augustus-gene-0.16, g43293, maker-scaffold00915-augustus-gene-0.27, g5761, g16759, g76823, g70324, maker-scaffold05696-augustus-gene-0.20, g6364, g22679, g47555, g6910, g1203, maker-scaffold19684-augustus-gene-0.5, maker-scaffold20998-augustus-gene-0.0,
maker-scaffold05100-snap-gene-0.17, g77755, maker-scaffold00212-snap-gene-1.32, maker-scaffold14010-snap-gene-0.3, g60158, g66550, g6444, maker-scaffold03040-augustus-gene-0.17, g42593, g8809, g31856, g56228, g74504, g75783, maker-scaffold06419-augustus-gene-0.6, g16196, g16166, augustus_masked-scaffold05058-abinit-gene-0.7, maker-scaffold08404-snap-gene-0.14, g5731, g7385, maker-scaffold06619-snap-gene-0.10, maker-scaffold05832-snap-gene-0.6, g19657, maker-scaffold21868-snap-gene-0.4,
g22541, g30655, g8234, g16680, g100, g29832, g40902, g6254, maker-scaffold13618-snap-gene-0.4, g25287, g42980, maker-scaffold09542-snap-gene-0.5, g38624, snap_masked-scaffold05153-abinit-gene-0.7, g72725, augustus_masked-scaffold12085-abinit-gene-0.0, maker-scaffold00434-augustus-gene-0.27, g30739, g41219, g10470, g25510, g39471, maker-scaffold01521-snap-gene-0.42, maker-scaffold05711-augustus-gene-0.16, g20639,
maker-scaffold03721-snap-gene-0.34, snap_masked-scaffold18620-abinit-gene-0.2, snap_masked-scaffold31522-abinit-gene-0.6, augustus_masked-scaffold03363-abinit-gene-0.3, augustus_masked-scaffold08858-abinit-gene-0.0, g15618, maker-scaffold00143-augustus-gene-1.26, g43921, maker-scaffold01270-augustus-gene-0.31, g46459, g26050, g15131, g2153, augustus_masked-scaffold01307-abinit-gene-0.12, maker-scaffold00504-augustus-gene-1.13, maker-scaffold22168-snap-gene-0.3, g15573, g31321, g36621, g55352, maker-scaffold01754-snap-gene-0.29, g51153, maker-scaffold05718-snap-gene-0.6, g32600, maker-scaffold03622-snap-gene-0.26,
g2779, g49208, maker-scaffold02621-augustus-gene-0.19, g29706, maker-scaffold02340-snap-gene-0.37, g43358, maker-scaffold19446-augustus-gene-0.3, g51490, maker-scaffold01628-snap-gene-0.30, g45525, maker-scaffold12150-snap-gene-0.9, g65455, snap_masked-scaffold04212-abinit-gene-0.20, g62116, g3364, g60838, g28033, maker-scaffold00334-snap-gene-1.25, g44785, augustus_masked-scaffold01051-abinit-gene-0.4, g78774, snap_masked-scaffold01481-abinit-gene-0.20, g11931, maker-scaffold02934-augustus-gene-0.38, g22810,
maker-scaffold38779-snap-gene-0.2, augustus_masked-scaffold02543-abinit-gene-0.0, snap_masked-scaffold00030-abinit-gene-1.32, g41994, maker-scaffold02918-snap-gene-0.41, g31624, g147, g46085, g39712, maker-scaffold13621-augustus-gene-0.5, snap_masked-scaffold00312-abinit-gene-0.41, g55365, augustus_masked-scaffold00179-abinit-gene-0.9, g26778, augustus_masked-scaffold00686-abinit-gene-0.13, g37633, g38960, g42921, g5509, g66444, g8711, g14406, g12988, g15969, g23541,
augustus_masked-scaffold11573-abinit-gene-0.1, g52957, g6684, maker-scaffold02884-snap-gene-0.17, maker-scaffold28987-snap-gene-0.3, g31215, g45258, g66731, augustus_masked-scaffold08858-abinit-gene-0.1, g918, g68730, g17046, g58695, g40421, g6691, g1733, maker-scaffold02350-snap-gene-0.30, g55503, augustus_masked-scaffold09633-abinit-gene-0.0, g48459, augustus_masked-scaffold05986-abinit-gene-0.4, g34843, maker-scaffold01078-snap-gene-0.24, maker-scaffold06596-snap-gene-0.17, maker-scaffold01437-augustus-gene-0.26,
g11071, g44925, augustus_masked-scaffold06628-abinit-gene-0.2, augustus_masked-scaffold05235-abinit-gene-0.1, maker-scaffold01606-augustus-gene-0.26, maker-scaffold03654-augustus-gene-0.9, maker-scaffold00327-snap-gene-0.47, g24182, g5077, g46635, maker-scaffold12150-snap-gene-0.10, g48224, g51988, g30965, augustus_masked-scaffold01202-abinit-gene-0.9, augustus_masked-scaffold30179-abinit-gene-0.0, g35761, maker-scaffold01463-augustus-gene-0.32, g65362, maker-scaffold01345-snap-gene-0.42, maker-scaffold06703-augustus-gene-0.13, g65296, maker-scaffold05450-augustus-gene-0.11, g78112, g15178,
g6991, g50156, augustus_masked-scaffold03418-abinit-gene-0.0, g67369, g30706, g15325, g34745, g18231, g25958, g78224, g44681, augustus_masked-scaffold11888-abinit-gene-0.2, g6550, g3299, maker-scaffold00674-augustus-gene-0.37, g24251, augustus_masked-scaffold08990-abinit-gene-0.0, maker-scaffold16375-augustus-gene-0.4, g3415, maker-scaffold04420-augustus-gene-0.14, g39355, maker-scaffold12263-snap-gene-0.18, maker-scaffold02285-augustus-gene-0.24, g18812, maker-scaffold18957-augustus-gene-0.2,
g58915, maker-scaffold07446-snap-gene-0.11, augustus_masked-scaffold02528-abinit-gene-0.12, g29791, maker-scaffold00759-snap-gene-0.64, maker-scaffold03986-augustus-gene-0.11, maker-scaffold00573-augustus-gene-0.34, snap_masked-scaffold00478-abinit-gene-1.9, g32587, g67143, g66104, g11304, g45971, maker-scaffold06391-snap-gene-0.17, g73001, g27925, g62022, g67710, g29720, g11566, maker-scaffold21765-snap-gene-0.5, g30546, g24300, g37043, snap_masked-scaffold01508-abinit-gene-0.28,
g35510, g36845, snap_masked-scaffold00423-abinit-gene-0.16, g59134, maker-scaffold15213-augustus-gene-0.2, maker-scaffold06422-snap-gene-0.6, g56402, maker-scaffold06661-augustus-gene-0.9, g10055, g17628, g40177, maker-scaffold07083-snap-gene-0.6, g47919, g32811, g2567, maker-scaffold02014-augustus-gene-0.29, g15935, g47240, g56822, g57438, g47286, augustus_masked-scaffold08686-abinit-gene-0.5, augustus_masked-scaffold03584-abinit-gene-0.0, g33127, g58463,
g33751, g78582, maker-scaffold10316-augustus-gene-0.2, g58007, augustus_masked-scaffold02320-abinit-gene-0.3, g8860, g60056, g30371, augustus_masked-scaffold02737-abinit-gene-0.7, g41008, g13215, g32115, maker-scaffold03619-snap-gene-0.23, maker-scaffold02002-snap-gene-0.38, g25633, g61092, g34363, g5878, g36516, augustus_masked-scaffold05919-abinit-gene-0.4, g18336, g22699, maker-scaffold02016-snap-gene-0.25, maker-scaffold07093-augustus-gene-0.14, g52586,
maker-scaffold02392-snap-gene-0.25, g4486, g79251, augustus_masked-scaffold04613-abinit-gene-0.5, maker-scaffold20289-snap-gene-0.6, g62520, g60297, g5611, g8174, g25716, g7871, g44298, g53397, g462, g36526, maker-scaffold02799-snap-gene-0.24, g2573, g21258, g72175, g65171, g44630, maker-scaffold10429-augustus-gene-0.7, maker-scaffold00596-snap-gene-0.65, g80082, maker-scaffold01177-snap-gene-0.41,
g60354, augustus_masked-scaffold04684-abinit-gene-0.0, augustus_masked-scaffold05449-abinit-gene-0.4, g42440, augustus_masked-scaffold00498-abinit-gene-0.0, augustus_masked-scaffold00530-abinit-gene-0.5, g8305, g72962, maker-scaffold07430-augustus-gene-0.10, g34211, g75477, g66780, maker-scaffold00602-augustus-gene-0.55, snap_masked-scaffold01414-abinit-gene-0.22, maker-scaffold00727-augustus-gene-0.41, augustus_masked-scaffold04511-abinit-gene-0.3, g17895, g5099, augustus_masked-scaffold31735-abinit-gene-0.1, g36522, g37241, g21209, g42162, maker-scaffold00073-augustus-gene-0.22, g506,
g55348, augustus_masked-scaffold17077-abinit-gene-0.0, augustus_masked-scaffold01149-abinit-gene-0.2, maker-scaffold03696-snap-gene-0.19, maker-scaffold04447-augustus-gene-0.8, maker-scaffold00699-snap-gene-0.66, augustus_masked-scaffold13889-abinit-gene-0.2, g47212, maker-scaffold00624-snap-gene-0.39, g50774, g22633, augustus_masked-scaffold26478-abinit-gene-0.0, g18806, g7823, g62390, g77083, maker-scaffold04479-snap-gene-0.9, g36638, g56405, maker-scaffold04141-snap-gene-0.10, maker-scaffold12755-snap-gene-0.4, g27421, g8581, g44052, maker-scaffold01579-snap-gene-0.33,
g79348, g69681, g37827, g27838, g19178, g9792, g41528, maker-scaffold05865-augustus-gene-0.9, maker-scaffold02455-augustus-gene-0.26, augustus_masked-scaffold07193-abinit-gene-0.2, g2312, g72968, maker-scaffold04462-snap-gene-0.24, snap_masked-scaffold00719-abinit-gene-0.26, g66659, g61345, g26805, g7950, g51373, g5811, snap_masked-scaffold02003-abinit-gene-0.9, snap_masked-scaffold03819-abinit-gene-0.19, g26264, g54130, maker-scaffold03291-augustus-gene-0.17,
maker-scaffold17227-snap-gene-0.3, g51041, maker-scaffold03523-snap-gene-0.15, g6978, g69668, augustus_masked-scaffold25663-abinit-gene-0.0, augustus_masked-scaffold22926-abinit-gene-0.1, augustus_masked-scaffold01939-abinit-gene-0.7, g50387, g62919, g49324, g73081, augustus_masked-scaffold03855-abinit-gene-0.2, g9568, maker-scaffold04889-augustus-gene-0.25, snap_masked-scaffold00922-abinit-gene-0.20, g47687, g57114, g57351, g789, g27058, g12098, g38460, g47363, maker-scaffold08943-snap-gene-0.15,
snap_masked-scaffold02707-abinit-gene-0.9, g11839, snap_masked-scaffold17713-abinit-gene-0.2, g21702, g32586, maker-scaffold00907-augustus-gene-0.43, g77573, maker-scaffold00802-snap-gene-0.47, g57546, g54114, g20180, g71525, maker-scaffold02993-augustus-gene-0.19, g45825, g5850, g894, g62603, g9664, g73263, augustus_masked-scaffold02764-abinit-gene-0.1, g14338, snap_masked-scaffold12934-abinit-gene-0.7, augustus_masked-scaffold00026-abinit-gene-0.0, snap_masked-scaffold09674-abinit-gene-0.5, g13013,
g71111, g43768, g18117, g21244, maker-scaffold05785-augustus-gene-0.10, g35504, maker-scaffold02015-snap-gene-0.28, g43165, snap_masked-scaffold00222-abinit-gene-1.19, g12440, g10783, g25384, g61806, g19360, maker-scaffold00218-snap-gene-0.43, g41801, maker-scaffold09851-augustus-gene-0.12, g11394, g61457, g65646, g2423, g33759, g14090, augustus_masked-scaffold00295-abinit-gene-1.1, g69712,
augustus_masked-scaffold05145-abinit-gene-0.5, maker-scaffold01019-augustus-gene-0.30, g68087, g7324, augustus_masked-scaffold00338-abinit-gene-0.2, g42890, g66806, maker-scaffold09234-augustus-gene-0.6, g34567, g13228, maker-scaffold06162-snap-gene-0.19, snap_masked-scaffold00945-abinit-gene-0.26, g26033, g51501, g51096, g65035, g42503, g35758, augustus_masked-scaffold02045-abinit-gene-0.7, g29845, g17531, g32270, g12777, g64648, g11911,
g17060, g66113, g46823, maker-scaffold03014-snap-gene-0.25, maker-scaffold04194-snap-gene-0.23, g70109, g76831, g8327, maker-scaffold12244-augustus-gene-0.7, g58291, maker-scaffold09544-augustus-gene-0.10, augustus_masked-scaffold12473-abinit-gene-0.0, g60475, augustus_masked-scaffold07212-abinit-gene-0.0, g7096, g47716, g59829, g44477, g2451, g73563, g73073, g25609, augustus_masked-scaffold22418-abinit-gene-0.0, augustus_masked-scaffold00284-abinit-gene-0.4, g59510,
maker-scaffold28256-augustus-gene-0.2, maker-scaffold03327-augustus-gene-0.21, g35885, maker-scaffold00996-augustus-gene-0.45, g34820, g60991, augustus_masked-scaffold05422-abinit-gene-0.1, g44755, g37377, g9136, snap_masked-scaffold06418-abinit-gene-0.4, maker-scaffold22596-augustus-gene-0.3, g68527, maker-scaffold14875-augustus-gene-0.7, g63849, g9555, g25495, snap_masked-scaffold02226-abinit-gene-0.14, g64775, g24976, g9675, g31618, maker-scaffold01269-augustus-gene-0.37, maker-scaffold00940-snap-gene-0.47, g50719,
g35122, g6464, g65286, g58480, g42687, g8968, g21723, g24863, augustus_masked-scaffold00504-abinit-gene-0.7, g37285, g66203, g57437, g12734, g38638, g1463, maker-scaffold02531-augustus-gene-0.21, g52846, snap_masked-scaffold09996-abinit-gene-0.4, g45157, g52765, snap_masked-scaffold02546-abinit-gene-0.14, g42880, g38554, g45452, g6769,
maker-scaffold00054-snap-gene-1.48, maker-scaffold00747-snap-gene-0.52, maker-scaffold03781-augustus-gene-0.19, g65610, g3603, maker-scaffold13527-snap-gene-0.8, g2781, augustus_masked-scaffold05042-abinit-gene-0.1, g43530, g13448, g56957, g22209, maker-scaffold00063-snap-gene-1.46, g22316, g9038, maker-scaffold00064-snap-gene-0.36, g59504, maker-scaffold09983-augustus-gene-0.11, g35226, g61159, augustus_masked-scaffold00100-abinit-gene-1.3, maker-scaffold00729-augustus-gene-0.41, maker-scaffold00448-snap-gene-0.56, g25511, g25963,
maker-scaffold29422-augustus-gene-0.5, g35301, g75450, maker-scaffold00432-snap-gene-0.37, g19189, maker-scaffold00818-augustus-gene-0.56, g6604, g28024, g17808, g66454, maker-scaffold07571-snap-gene-0.11, maker-scaffold05421-augustus-gene-0.12, maker-scaffold07605-snap-gene-0.12, g68745, maker-scaffold04045-snap-gene-0.30, maker-scaffold04163-augustus-gene-0.23, maker-scaffold06729-snap-gene-0.15, g24831, augustus_masked-scaffold12874-abinit-gene-0.1, g29731, g38184, g63583, g2311, maker-scaffold08222-augustus-gene-0.10, g24597,
g11028, augustus_masked-scaffold02592-abinit-gene-0.4, g25980, snap_masked-scaffold03327-abinit-gene-0.11, augustus_masked-scaffold19948-abinit-gene-0.0, maker-scaffold02328-augustus-gene-0.17, g10786, maker-scaffold04589-snap-gene-0.19, augustus_masked-scaffold00062-abinit-gene-1.15, snap_masked-scaffold04941-abinit-gene-0.12, g69912, g48374, augustus_masked-scaffold04602-abinit-gene-0.6, g46170, g78669, g7133, g3927, augustus_masked-scaffold20076-abinit-gene-0.0, g5116, g53251, maker-scaffold00415-augustus-gene-0.24, g48503, g2863, g17512, g13405,
g17722, maker-scaffold14953-snap-gene-0.3, snap_masked-scaffold02104-abinit-gene-0.21, maker-scaffold15046-augustus-gene-0.0, g72609, g47041, maker-scaffold07661-augustus-gene-0.12, g35711, g13570, g41837, maker-scaffold09820-augustus-gene-0.10, g58398, g20571, maker-scaffold00387-augustus-gene-0.22, g50005, g8073, maker-scaffold03024-augustus-gene-0.21, g29866, g25057, g3741, g48062, g12480, g11292, g32982, maker-scaffold03267-augustus-gene-0.17
